L-phenylalanine biosynthesis in Aquiluna borgnonia

Class: Amino-acid biosynthesis. Proteins placed by automatic annotation (unreviewed entries).

Sub-pathway: phenylpyruvate from prephenate
Step 1 of 1: prephenate dehydratase (EC 4.2.1.51). Genes: pheA (HRU87_06725, A0A7D4UIT3)
  prephenate + H(+) = 3-phenylpyruvate + CO2 + H2O [RHEA:21648]
